Fatty acid synthesis in Streptomyces tsukubensis F601
Subsystem of EMBL GEMs Streptomyces tsukubensis F601, a genome-scale metabolic model of Streptomyces tsukubensis F601. It holds 3 reactions and 2 genes.
The model file names no subsystems; reactions are grouped by the subsystem or pathway that their identifiers have in BiGG, VMH, KEGG or MetaCyc, so a group may be only a fragment of its pathway.

1. B-ketoacyl synthetase (octadecanoate), EC 2.3.1.41
   Acetyl-CoA + 23 H+ + 8 Malonyl-CoA + 16 NADPH => 8 CO2 + 9 CoA + 7 H2O + 16 NADP+ + Octadecanoate (n-C18:0)  (cytosol)
   Genes: WP_077964975.1 and WP_077966721.1

2. B-ketoacyl synthetase (n-C18:1)
   Acetyl-CoA + 22 H+ + 8 Malonyl-CoA + 15 NADPH => 8 CO2 + 9 CoA + 7 H2O + 15 NADP+ + Octadecenoate (n-C18:1)  (cytosol)
   Genes: WP_077964975.1 and WP_077966721.1

3. B-ketoacyl synthetase (n-C16:1)
   Acetyl-CoA + 19 H+ + 7 Malonyl-CoA + 13 NADPH => 7 CO2 + 8 CoA + 6 H2O + Hexadecenoate (n-C16:1) + 13 NADP+  (cytosol)
   Genes: WP_077964975.1 and WP_077966721.1

Genes: WP_077964975.1, WP_077966721.1